One subsystem of AGORA2 Bifidobacterium adolescentis ERR1022320, a genome-scale metabolic model of Bifidobacterium adolescentis ERR1022320, version 2.01: 19 reactions and 17 genes.

1. Deoxyribokinase, EC 2.7.1.15
   ATP + 2-deoxy-D-ribose → 2-deoxy-D-ribose 5-phosphate(2-) + ADP + H+  (cytosol)
   Genes: ERR1022320.contigs.RAST.CDS.569 or ERR1022320.contigs.RAST.CDS.1173

2. Sedoheptulose 1,7-bisphosphate D-glyceraldehyde-3-phosphate-lyase, EC 4.1.2.13
   Sedoheptulose 1,7-bisphosphate ⇌ Dihydroxyacetone phosphate + D-Erythrose 4-phosphate  (cytosol)
   Genes: ERR1022320.contigs.RAST.CDS.1882

3. Transaldolase, EC 2.2.1.2
   Glyceraldehyde 3-phosphate + Sedoheptulose 7-phosphate ⇌ D-Erythrose 4-phosphate + D-Fructose 6-phosphate  (cytosol)
   Genes: ERR1022320.contigs.RAST.CDS.1121

4. Transketolase, EC 2.2.1.1
   D-Erythrose 4-phosphate + D-xylulose 5-phosphate(2-) ⇌ D-Fructose 6-phosphate + Glyceraldehyde 3-phosphate  (cytosol)
   Genes: ERR1022320.contigs.RAST.CDS.1120

5. Transketolase, EC 2.2.1.1
   alpha-D-Ribose 5-phosphate + D-xylulose 5-phosphate(2-) ⇌ Glyceraldehyde 3-phosphate + Sedoheptulose 7-phosphate  (cytosol)
   Genes: ERR1022320.contigs.RAST.CDS.1120

6. beta-D-Glucose-6-phosphateNADP+ 1-oxoreductase, EC 1.1.1.49
   beta-D-glucose 6-phosphate + NADP+ ⇌ 6-phospho-D-glucono-1,5-lactone + H+ + NADPH  (cytosol)
   Genes: ERR1022320.contigs.RAST.CDS.240

7. 6-Phosphogluconolactonase, EC 3.1.1.31
   6-phospho-D-glucono-1,5-lactone + H2O → 6-Phospho-D-gluconate + H+  (cytosol)
   Genes: ERR1022320.contigs.RAST.CDS.238

8. Phosphogluconate Dehydrogenase, EC 1.1.1.351, 1.1.1.44
   6-Phospho-D-gluconate + NADP+ → CO2 + NADPH + D-ribulose 5-phosphate(2-)  (cytosol)
   Genes: ERR1022320.contigs.RAST.CDS.237 or ERR1022320.contigs.RAST.CDS.1714

9. Ribulose 5-Phosphate 3-Epimerase, EC 5.1.3.1
   D-ribulose 5-phosphate(2-) ⇌ D-xylulose 5-phosphate(2-)  (cytosol)
   Genes: ERR1022320.contigs.RAST.CDS.1080

10. D-Xylulose 5-phosphate D-glyceraldehyde-3-phosphate-lyase, EC 4.1.2.22
   phosphate + D-xylulose 5-phosphate(2-) → Acetyl phosphate + Glyceraldehyde 3-phosphate + H2O  (cytosol)
   Genes: ERR1022320.contigs.RAST.CDS.965

11. Ribose-5-Phosphate Isomerase, EC 5.3.1.6
   alpha-D-Ribose 5-phosphate ⇌ D-ribulose 5-phosphate(2-)  (cytosol)
   Genes: ERR1022320.contigs.RAST.CDS.656

12. phosphogluconate dehydrogenase, NAD-dependent
   6-Phospho-D-gluconate + NAD+ → CO2 + NADH + D-ribulose 5-phosphate(2-)  (cytosol)
   Genes: ERR1022320.contigs.RAST.CDS.237 or ERR1022320.contigs.RAST.CDS.1714

13. glucose 6-phosphate dehydrogenase
   D-Glucose 6-phosphate + NADP+ → 6-phospho-D-glucono-1,5-lactone + H+ + NADPH  (cytosol)
   Genes: ERR1022320.contigs.RAST.CDS.240

14. gluconokinase, EC 2.7.1.12
   ATP + D-gluconate → 6-Phospho-D-gluconate + ADP + H+  (cytosol)
   Genes: ERR1022320.contigs.RAST.CDS.1712

15. Ribokinase, EC 2.7.1.15
   ATP + D-ribose → ADP + H+ + alpha-D-Ribose 5-phosphate  (cytosol)
   Genes: ERR1022320.contigs.RAST.CDS.569 or ERR1022320.contigs.RAST.CDS.1173

16. Phosphoribosylpyrophosphate Synthetase, EC 2.7.6.1
   ATP + alpha-D-Ribose 5-phosphate ⇌ AMP + H+ + 5-Phospho-alpha-D-ribose 1-diphosphate  (cytosol)
   Genes: ERR1022320.contigs.RAST.CDS.568 or ERR1022320.contigs.RAST.CDS.1198

17. D-Ribulokinase, EC 2.7.1.47
   ATP + D-ribulose → ADP + H+ + D-ribulose 5-phosphate(2-)  (cytosol)
   Genes: ERR1022320.contigs.RAST.CDS.480

18. L-ribulokinase (L-ribulose), EC 2.7.1.16
   ATP + L-Ribulose → ADP + H+ + L-Ribulose 5-phosphate  (cytosol)
   Genes: ERR1022320.contigs.RAST.CDS.480

19. Xylulokinase, EC 2.7.1.17
   ATP + D-xylulose → ADP + H+ + D-xylulose 5-phosphate(2-)  (cytosol)
   Genes: ERR1022320.contigs.RAST.CDS.730

Genes: ERR1022320.contigs.RAST.CDS.569, ERR1022320.contigs.RAST.CDS.1173, ERR1022320.contigs.RAST.CDS.1882, ERR1022320.contigs.RAST.CDS.240, ERR1022320.contigs.RAST.CDS.237, ERR1022320.contigs.RAST.CDS.1714, ERR1022320.contigs.RAST.CDS.1712, ERR1022320.contigs.RAST.CDS.238, ERR1022320.contigs.RAST.CDS.568, ERR1022320.contigs.RAST.CDS.1198, ERR1022320.contigs.RAST.CDS.480, ERR1022320.contigs.RAST.CDS.1080, ERR1022320.contigs.RAST.CDS.656, ERR1022320.contigs.RAST.CDS.1121, ERR1022320.contigs.RAST.CDS.1120, ERR1022320.contigs.RAST.CDS.965, ERR1022320.contigs.RAST.CDS.730

Subsystem: Pentose phosphate pathway